A KEGG organism pathway
Organism: Parasedimentitalea psychrophila (Prokaryotes > Bacteria > Alphaproteobacteria > Parasedimentitalea)
The steps and any description are KEGG's general ones. This genome's genes are matched to them by orthology.

Reaction sequence 1
(1) Malonyl-[acyl-carrier protein] => Malonyl-[acp] methyl ester. S-Adenosyl-L-methionine + Malonyl-[acyl-carrier protein] <=> S-Adenosyl-L-homocysteine + Malonyl-[acp] methyl ester (R09543, EC 2.1.1.197). Catalysed by malonyl-CoA O-methyltransferase: QPJ95_01055.
(2) Malonyl-[acp] methyl ester => 3-Ketoglutaryl-[acp] methyl ester. Malonyl-[acp] methyl ester + Malonyl-[acyl-carrier protein] <=> 3-Ketoglutaryl-[acp] methyl ester + CO2 + Acyl-carrier protein (R10115, EC 2.3.1.179, 2.3.1.41). Catalysed by 3-oxoacyl-[acyl-carrier-protein] synthase I: fabB (QPJ95_11260); 3-oxoacyl-[acyl-carrier-protein] synthase II: fabF (QPJ95_18765).
(3) 3-Ketoglutaryl-[acp] methyl ester => 3-Hydroxyglutaryl-[acp] methyl ester. 3-Ketoglutaryl-[acp] methyl ester + NADPH + H+ <=> 3-Hydroxyglutaryl-[acp] methyl ester + NADP+ (R10116, EC 1.1.1.100). Catalysed by 3-oxoacyl-[acyl-carrier protein] reductase: QPJ95_00230, QPJ95_07035, QPJ95_13155, fabG (QPJ95_18750).
(4) 3-Hydroxyglutaryl-[acp] methyl ester => Enoylglutaryl-[acp] methyl ester. 3-Hydroxyglutaryl-[acp] methyl ester <=> Enoylglutaryl-[acp] methyl ester + H2O (R10117, EC 4.2.1.59). Catalysed by 3-hydroxyacyl-[acyl-carrier-protein] dehydratase: fabZ (QPJ95_19155).
(5) Enoylglutaryl-[acp] methyl ester => Glutaryl-[acp] methyl ester. Enoylglutaryl-[acp] methyl ester + NADPH + H+ <=> Glutaryl-[acp] methyl ester + NADP+ (R10118, EC 1.3.1.10). Catalysed by enoyl-[acyl-carrier protein] reductase I: fabI (QPJ95_20830), QPJ95_11255.
(6) Glutaryl-[acp] methyl ester => 3-Ketopimeloyl-[acp] methyl ester. Glutaryl-[acp] methyl ester + Malonyl-[acyl-carrier protein] <=> 3-Ketopimeloyl-[acp] methyl ester + CO2 + Acyl-carrier protein (R10119, EC 2.3.1.179, 2.3.1.41). Catalysed by 3-oxoacyl-[acyl-carrier-protein] synthase I: fabB; 3-oxoacyl-[acyl-carrier-protein] synthase II: fabF.
(7) 3-Ketopimeloyl-[acp] methyl ester => 3-Hydroxypimeloyl-[acp] methyl ester. 3-Ketopimeloyl-[acp] methyl ester + NADPH + H+ <=> 3-Hydroxypimeloyl-[acp] methyl ester + NADP+ (R10120, EC 1.1.1.100). Catalysed by 3-oxoacyl-[acyl-carrier protein] reductase: QPJ95_00230, QPJ95_07035, QPJ95_13155, fabG.
(8) 3-Hydroxypimeloyl-[acp] methyl ester => Enoylpimeloyl-[acp] methyl ester. 3-Hydroxypimeloyl-[acp] methyl ester <=> Enoylpimeloyl-[acp] methyl ester + H2O (R10121, EC 4.2.1.59). Catalysed by 3-hydroxyacyl-[acyl-carrier-protein] dehydratase: fabZ.
(9) Enoylpimeloyl-[acp] methyl ester => Pimeloyl-[acyl-carrier protein] methyl ester. Enoylpimeloyl-[acp] methyl ester + NADPH + H+ <=> Pimeloyl-[acyl-carrier protein] methyl ester + NADP+ (R10122, EC 1.3.1.10). Catalysed by enoyl-[acyl-carrier protein] reductase I: fabI, QPJ95_11255.
(10) Pimeloyl-[acyl-carrier protein] methyl ester => Pimeloyl-[acyl-carrier protein]. Pimeloyl-[acyl-carrier protein] methyl ester + H2O <=> Pimeloyl-[acyl-carrier protein] + Methanol (R09725, EC 3.1.1.85). Catalysed by pimeloyl-[acyl-carrier protein] methyl ester esterase: QPJ95_01060.

Reaction sequence 2 (genes listed for only part of it)
(1) Pimeloyl-[acyl-carrier protein] => 8-Amino-7-oxononanoate. Pimeloyl-[acyl-carrier protein] + L-Alanine <=> 8-Amino-7-oxononanoate + Acyl-carrier protein + CO2 (R10124, EC 2.3.1.47). Catalysed by 8-amino-7-oxononanoate synthase: QPJ95_01075.
(2) New starting compound: Pimeloyl-CoA => 8-Amino-7-oxononanoate. Pimeloyl-CoA + L-Alanine <=> 8-Amino-7-oxononanoate + CoA + CO2 (R03210, EC 2.3.1.47). Catalysed by 8-amino-7-oxononanoate synthase: QPJ95_01075.
(3) 8-Amino-7-oxononanoate => 7,8-Diaminononanoate. S-Adenosyl-L-methionine + 8-Amino-7-oxononanoate <=> S-Adenosyl-4-methylthio-2-oxobutanoate + 7,8-Diaminononanoate (R03231, EC 2.6.1.62). Catalysed by adenosylmethionine---8-amino-7-oxononanoate aminotransferase: bioA (QPJ95_01065).
(4) 7,8-Diaminononanoate => Dethiobiotin. Reaction R03182. No gene is listed for this step.
(5) Dethiobiotin => Biotin. Dethiobiotin + Sulfur donor + 2 S-Adenosyl-L-methionine + 2 e- + 2 H+ <=> Biotin + 2 L-Methionine + 2 5'-Deoxyadenosine (R01078, EC 2.8.1.6). Catalysed by biotin synthase: bioB (QPJ95_01080).

Further reactions
* Biotin => Biotinyl-5'-AMP. ATP + Biotin <=> Diphosphate + Biotinyl-5'-AMP (R01074, EC 6.3.4.15). Catalysed by BirA family transcriptional regulator, biotin operon repressor / biotin---[acetyl-CoA-carboxylase] ligase: QPJ95_00265.
* Biotinyl-5'-AMP => Holo-[carboxylase]. Biotinyl-5'-AMP + Apo-[carboxylase] <=> AMP + Holo-[carboxylase] (R05145, EC 6.3.4.15). Catalysed by BirA family transcriptional regulator, biotin operon repressor / biotin---[acetyl-CoA-carboxylase] ligase: QPJ95_00265.

This pathway is Biotin metabolism - Parasedimentitalea psychrophila.
KEGG pathway ppso00780
Class: Metabolism > Metabolism of cofactors and vitamins

Modules complete in this genome
* Pimeloyl-ACP biosynthesis, BioC-BioH pathway, malonyl-ACP => pimeloyl-ACP (M00572)
